Organism: Komagataella phaffii GS115. Proteins placed by automatic annotation (unreviewed entries).

Sub-pathway: (R)-lactate from methylglyoxal
Step 1 of 2: lactoylglutathione lyase (EC 4.4.1.5). Genes: PAS_chr4_0842 (C4R936)
  (R)-S-lactoylglutathione = methylglyoxal + glutathione [RHEA:19069]
Step 2 of 2: hydroxyacylglutathione hydrolase (EC 3.1.2.6). Genes: PAS_chr3_0783 (C4R5K2)
  an S-(2-hydroxyacyl)glutathione + H2O = a 2-hydroxy carboxylate + glutathione + H(+) [RHEA:21864]

Pathway: methylglyoxal degradation (secondary metabolite metabolism) in Komagataella phaffii GS115.
